Organism: Malus domestica
Source: MapMan bin assignment (PLAZA 5.0)

Genes assigned to this bin (3):
- MD07G1033800
- MD13G1135000
- MD16G1130800

MapMan bin: Protein biosynthesis > mRNA quality control > NMD Nonsense-Mediated Decay > eRF1-eRF3 aberrant mRNA detection complex > component eRF1
Identifier: 17.3.2.1.1
Parent bin: Protein biosynthesis > mRNA quality control > NMD Nonsense-Mediated Decay > eRF1-eRF3 aberrant mRNA detection complex
